Isopentenyl diphosphate biosynthesis via DXP pathway in Novosphingobium aerophilum

Class: Isoprenoid biosynthesis. Proteins placed by automatic annotation (unreviewed entries).

Sub-pathway: isopentenyl diphosphate from 1-deoxy-D-xylulose 5-phosphate
Step 1 of 6: 1-deoxy-D-xylulose-5-phosphate reductoisomerase (EC 1.1.1.267). Genes: dxr (H7F49_02770, A0A7X1F5I1)
  2-C-methyl-D-erythritol 4-phosphate + NADP(+) = 1-deoxy-D-xylulose 5-phosphate + NADPH + H(+) [RHEA:13717]
Step 3 of 6: 4-(cytidine 5'-diphospho)-2-C-methyl-D-erythritol kinase (EC 2.7.1.148). Genes: ispE (H7F49_09745, A0A7X1F7W6)
  4-CDP-2-C-methyl-D-erythritol + ATP = 4-CDP-2-C-methyl-D-erythritol 2-phosphate + ADP + H(+) [RHEA:18437]
Step 4 of 6: 2-C-methyl-D-erythritol 2,4-cyclodiphosphate synthase (EC 4.6.1.12); 2-C-methyl-D-erythritol 4-phosphate cytidylyltransferase (EC 2.7.7.60). Genes: ispDF (H7F49_03550, A0A7X1KB73)
  4-CDP-2-C-methyl-D-erythritol 2-phosphate = 2-C-methyl-D-erythritol 2,4-cyclic diphosphate + CMP [RHEA:23864]
  2-C-methyl-D-erythritol 4-phosphate + CTP + H(+) = 4-CDP-2-C-methyl-D-erythritol + diphosphate [RHEA:13429]
Step 5 of 6: (E)-4-hydroxy-3-methylbut-2-enyl-diphosphate synthase (flavodoxin) (EC 1.17.7.3). Genes: ispG (H7F49_06625, A0A7X1F6P7)
  (2E)-4-hydroxy-3-methylbut-2-enyl diphosphate + oxidized [flavodoxin] + H2O + 2 H(+) = 2-C-methyl-D-erythritol 2,4-cyclic diphosphate + reduced [flavodoxin] [RHEA:43604]
Step 6 of 6: 4-hydroxy-3-methylbut-2-enyl diphosphate reductase (EC 1.17.7.4). Genes: ispH (H7F49_04455, A0A7X1KB53)
  isopentenyl diphosphate + 2 oxidized [2Fe-2S]-[ferredoxin] + H2O = (2E)-4-hydroxy-3-methylbut-2-enyl diphosphate + 2 reduced [2Fe-2S]-[ferredoxin] + 2 H(+) [RHEA:24488]
  dimethylallyl diphosphate + 2 oxidized [2Fe-2S]-[ferredoxin] + H2O = (2E)-4-hydroxy-3-methylbut-2-enyl diphosphate + 2 reduced [2Fe-2S]-[ferredoxin] + 2 H(+) [RHEA:24825]
